Hexose metabolism in Parvularcula dongshanensis

Class: Carbohydrate metabolism. Proteins placed by automatic annotation (unreviewed entries).

Member: aldose 1-epimerase (EC 5.1.3.3). Genes: GGQ59_002489 (A0A840I767)
  alpha-D-glucose = beta-D-glucose [RHEA:10264]
